Toluene degradation - Sulfodiicoccus acidiphilus
KEGG pathway sacd00623
Organism: Sulfodiicoccus acidiphilus (Prokaryotes > Archaea > Thermoproteota > Sulfodiicoccus)
Genes are placed on KEGG's reference pathway by orthology. The organism may not use every step.
Class: Metabolism > Xenobiotics biodegradation and metabolism

## Reactions
- 3-Chloro-2-methyldienelactone => 3-Chloro-2-methylmaleylacetate. 3-Chloro-2-methyldienelactone + H2O <=> 3-Chloro-2-methylmaleylacetate (R09220, EC 3.1.1.45). Catalysed by carboxymethylenebutenolidase: HS1genome_2233.
- 2-Chloro-5-methyl-cis-dienelactone => 2-Chloro-5-methylmaleylacetate. 2-Chloro-5-methyl-cis-dienelactone + H2O <=> 2-Chloro-5-methylmaleylacetate (R09222, EC 3.1.1.45). Catalysed by carboxymethylenebutenolidase: HS1genome_2233.
